Regulon: Seita.8G081600 targets (part 3 of 3)
Species: Setaria italica
Database: PlantRegMap
Method: promoter scan with the factor's binding motif, no further support

Genes with the motif in their promoter, continued:
Seita.6G256000 Seita.7G001200 Seita.7G002200 Seita.7G003100 Seita.7G003200 Seita.7G003300 Seita.7G003400 Seita.7G003700 Seita.7G004700 Seita.7G004800 Seita.7G006200 Seita.7G006700 Seita.7G007400 Seita.7G007600 Seita.7G008000 Seita.7G008200 Seita.7G008300 Seita.7G008600 Seita.7G008700 Seita.7G010800 Seita.7G011200 Seita.7G011700 Seita.7G012400 Seita.7G013500 Seita.7G015700
Seita.7G016600 Seita.7G017500 Seita.7G017600 Seita.7G018000 Seita.7G018700 Seita.7G019300 Seita.7G019800 Seita.7G019900 Seita.7G020600 Seita.7G021700 Seita.7G023000 Seita.7G024300 Seita.7G024600 Seita.7G024800 Seita.7G025400 Seita.7G027000 Seita.7G027900 Seita.7G028600 Seita.7G028900 Seita.7G029000 Seita.7G030800 Seita.7G030900 Seita.7G031000 Seita.7G032700 Seita.7G035100
Seita.7G035300 Seita.7G035500 Seita.7G037900 Seita.7G038300 Seita.7G038800 Seita.7G039200 Seita.7G039700 Seita.7G039900 Seita.7G040600 Seita.7G040800 Seita.7G041400 Seita.7G042200 Seita.7G043300 Seita.7G045600 Seita.7G045800 Seita.7G046300 Seita.7G046800 Seita.7G047300 Seita.7G047500 Seita.7G047600 Seita.7G047800 Seita.7G048600 Seita.7G051700 Seita.7G052600 Seita.7G053000
Seita.7G053100 Seita.7G053700 Seita.7G054700 Seita.7G055300 Seita.7G055900 Seita.7G056000 Seita.7G057500 Seita.7G058100 Seita.7G058300 Seita.7G058700 Seita.7G058800 Seita.7G065300 Seita.7G066200 Seita.7G066800 Seita.7G067600 Seita.7G068900 Seita.7G069200 Seita.7G069500 Seita.7G070100 Seita.7G070200 Seita.7G070400 Seita.7G071200 Seita.7G071500 Seita.7G072700 Seita.7G073300
Seita.7G073600 Seita.7G074400 Seita.7G074700 Seita.7G076500 Seita.7G077700 Seita.7G078800 Seita.7G079000 Seita.7G079600 Seita.7G079800 Seita.7G080900 Seita.7G081000 Seita.7G086600 Seita.7G086900 Seita.7G087900 Seita.7G088100 Seita.7G088800 Seita.7G089400 Seita.7G089600 Seita.7G090000 Seita.7G091700 Seita.7G092400 Seita.7G092700 Seita.7G094200 Seita.7G095000 Seita.7G095500
Seita.7G096800 Seita.7G098700 Seita.7G100300 Seita.7G102000 Seita.7G102800 Seita.7G103300 Seita.7G103700 Seita.7G104300 Seita.7G104400 Seita.7G104900 Seita.7G106000 Seita.7G106400 Seita.7G106900 Seita.7G107100 Seita.7G107200 Seita.7G107700 Seita.7G108200 Seita.7G109500 Seita.7G112600 Seita.7G114500 Seita.7G114700 Seita.7G115100 Seita.7G115200 Seita.7G116100 Seita.7G116500
Seita.7G116900 Seita.7G117500 Seita.7G120600 Seita.7G124700 Seita.7G124800 Seita.7G127100 Seita.7G127200 Seita.7G128100 Seita.7G128700 Seita.7G129700 Seita.7G129800 Seita.7G130700 Seita.7G132400 Seita.7G132600 Seita.7G133500 Seita.7G133900 Seita.7G134100 Seita.7G135800 Seita.7G138500 Seita.7G138700 Seita.7G138900 Seita.7G140500 Seita.7G141600 Seita.7G142700 Seita.7G143100
Seita.7G143900 Seita.7G144300 Seita.7G145100 Seita.7G145800 Seita.7G146900 Seita.7G147600 Seita.7G147900 Seita.7G148000 Seita.7G148200 Seita.7G150200 Seita.7G154900 Seita.7G155500 Seita.7G156900 Seita.7G157000 Seita.7G157500 Seita.7G157700 Seita.7G158500 Seita.7G159700 Seita.7G160000 Seita.7G160600 Seita.7G160900 Seita.7G161200 Seita.7G161800 Seita.7G161900 Seita.7G163700
Seita.7G164900 Seita.7G166000 Seita.7G166200 Seita.7G167100 Seita.7G167500 Seita.7G170400 Seita.7G170700 Seita.7G172000 Seita.7G172300 Seita.7G172700 Seita.7G172900 Seita.7G173100 Seita.7G173200 Seita.7G173400 Seita.7G173500 Seita.7G174200 Seita.7G174400 Seita.7G176500 Seita.7G177500 Seita.7G178100 Seita.7G181500 Seita.7G183300 Seita.7G183900 Seita.7G186400 Seita.7G186600
Seita.7G186700 Seita.7G187000 Seita.7G188200 Seita.7G188700 Seita.7G192000 Seita.7G192200 Seita.7G195200 Seita.7G195500 Seita.7G195900 Seita.7G196900 Seita.7G197600 Seita.7G197900 Seita.7G198300 Seita.7G198500 Seita.7G199000 Seita.7G200700 Seita.7G200800 Seita.7G201500 Seita.7G202200 Seita.7G202500 Seita.7G202600 Seita.7G202800 Seita.7G203400 Seita.7G203600 Seita.7G205000
Seita.7G205800 Seita.7G206400 Seita.7G206500 Seita.7G207000 Seita.7G207900 Seita.7G210700 Seita.7G210900 Seita.7G211100 Seita.7G211600 Seita.7G212800 Seita.7G212900 Seita.7G214900 Seita.7G215500 Seita.7G216400 Seita.7G217000 Seita.7G219100 Seita.7G219200 Seita.7G219400 Seita.7G220100 Seita.7G221000 Seita.7G222300 Seita.7G222900 Seita.7G223200 Seita.7G223900 Seita.7G224200
Seita.7G225700 Seita.7G226300 Seita.7G227200 Seita.7G227600 Seita.7G228400 Seita.7G228900 Seita.7G229600 Seita.7G232100 Seita.7G232400 Seita.7G232500 Seita.7G233600 Seita.7G233900 Seita.7G234000 Seita.7G236500 Seita.7G238200 Seita.7G238300 Seita.7G239200 Seita.7G239400 Seita.7G240700 Seita.7G242200 Seita.7G242400 Seita.7G243600 Seita.7G244000 Seita.7G244200 Seita.7G244700
Seita.7G245400 Seita.7G246200 Seita.7G248400 Seita.7G251000 Seita.7G252500 Seita.7G253500 Seita.7G253900 Seita.7G254000 Seita.7G254100 Seita.7G255000 Seita.7G260100 Seita.7G260500 Seita.7G261000 Seita.7G261600 Seita.7G265700 Seita.7G266500 Seita.7G266600 Seita.7G268500 Seita.7G271200 Seita.7G271800 Seita.7G271900 Seita.7G272100 Seita.7G272500 Seita.7G272800 Seita.7G274600
Seita.7G274700 Seita.7G275000 Seita.7G275300 Seita.7G275800 Seita.7G276000 Seita.7G276300 Seita.7G277600 Seita.7G277800 Seita.7G278000 Seita.7G278400 Seita.7G280600 Seita.7G280900 Seita.7G281500 Seita.7G284100 Seita.7G284400 Seita.7G285000 Seita.7G285300 Seita.7G285500 Seita.7G285800 Seita.7G286500 Seita.7G287100 Seita.7G288000 Seita.7G288600 Seita.7G288800 Seita.7G290600
Seita.7G292500 Seita.7G293000 Seita.7G293200 Seita.7G293700 Seita.7G293800 Seita.7G294400 Seita.7G296400 Seita.7G297200 Seita.7G298400 Seita.7G298800 Seita.7G299100 Seita.7G299400 Seita.7G302900 Seita.7G305000 Seita.7G305300 Seita.7G305400 Seita.7G306900 Seita.7G307000 Seita.7G307100 Seita.7G307900 Seita.7G309300 Seita.7G309600 Seita.7G310200 Seita.7G310400 Seita.7G310500
Seita.7G312000 Seita.7G312600 Seita.7G313900 Seita.7G314600 Seita.7G314900 Seita.7G315400 Seita.7G315500 Seita.7G316900 Seita.7G317600 Seita.7G317800 Seita.7G318300 Seita.7G319300 Seita.7G319500 Seita.7G319600 Seita.7G319700 Seita.7G321500 Seita.7G322400 Seita.7G322600 Seita.7G325100 Seita.7G326500 Seita.7G329100 Seita.7G329700 Seita.7G330100 Seita.7G330400 Seita.7G330700
Seita.7G330800 Seita.7G331200 Seita.7G331300 Seita.7G332200 Seita.7G332600 Seita.7G333000 Seita.7G333300 Seita.7G333400 Seita.7G333600 Seita.7G335500 Seita.8G000400 Seita.8G000800 Seita.8G003500 Seita.8G004700 Seita.8G005300 Seita.8G005600 Seita.8G005800 Seita.8G006400 Seita.8G006600 Seita.8G006800 Seita.8G007500 Seita.8G008500 Seita.8G008800 Seita.8G010900 Seita.8G011500
Seita.8G013900 Seita.8G015200 Seita.8G015900 Seita.8G017200 Seita.8G018200 Seita.8G018400 Seita.8G019400 Seita.8G020000 Seita.8G020100 Seita.8G020300 Seita.8G021100 Seita.8G021300 Seita.8G021600 Seita.8G024500 Seita.8G025200 Seita.8G025300 Seita.8G025400 Seita.8G026300 Seita.8G026400 Seita.8G026800 Seita.8G028300 Seita.8G029800 Seita.8G029900 Seita.8G031500 Seita.8G032100
Seita.8G032200 Seita.8G033700 Seita.8G033800 Seita.8G033900 Seita.8G035000 Seita.8G035300 Seita.8G035700 Seita.8G036500 Seita.8G037000 Seita.8G037800 Seita.8G038400 Seita.8G039300 Seita.8G039600 Seita.8G039900 Seita.8G040100 Seita.8G040300 Seita.8G040600 Seita.8G042500 Seita.8G044700 Seita.8G045200 Seita.8G045400 Seita.8G045600 Seita.8G045800 Seita.8G046000 Seita.8G046200
Seita.8G048900 Seita.8G050500 Seita.8G051600 Seita.8G052000 Seita.8G052600 Seita.8G052700 Seita.8G053700 Seita.8G053900 Seita.8G054300 Seita.8G054700 Seita.8G054900 Seita.8G055700 Seita.8G055800 Seita.8G056000 Seita.8G056100 Seita.8G056400 Seita.8G057200 Seita.8G057500 Seita.8G059300 Seita.8G059400 Seita.8G059600 Seita.8G060600 Seita.8G061200 Seita.8G062000 Seita.8G062300
Seita.8G062700 Seita.8G062800 Seita.8G063100 Seita.8G063200 Seita.8G063300 Seita.8G064900 Seita.8G065000 Seita.8G065700 Seita.8G065800 Seita.8G066100 Seita.8G066200 Seita.8G070100 Seita.8G071200 Seita.8G072000 Seita.8G073400 Seita.8G075000 Seita.8G075200 Seita.8G075300 Seita.8G076800 Seita.8G080400 Seita.8G081500 Seita.8G081800 Seita.8G082800 Seita.8G083100 Seita.8G083200
Seita.8G083300 Seita.8G084100 Seita.8G085600 Seita.8G086100 Seita.8G086200 Seita.8G086300 Seita.8G091600 Seita.8G091800 Seita.8G091900 Seita.8G093500 Seita.8G094400 Seita.8G094900 Seita.8G095000 Seita.8G095200 Seita.8G096400 Seita.8G097200 Seita.8G097600 Seita.8G102100 Seita.8G102900 Seita.8G103400 Seita.8G105100 Seita.8G106000 Seita.8G108300 Seita.8G109000 Seita.8G109700
Seita.8G110500 Seita.8G111600 Seita.8G111800 Seita.8G115500 Seita.8G116500 Seita.8G117100 Seita.8G117300 Seita.8G119200 Seita.8G119400 Seita.8G119800 Seita.8G121100 Seita.8G121400 Seita.8G121900 Seita.8G122200 Seita.8G123200 Seita.8G123900 Seita.8G125000 Seita.8G125400 Seita.8G125700 Seita.8G126200 Seita.8G127300 Seita.8G128000 Seita.8G128300 Seita.8G129100 Seita.8G129200
Seita.8G129700 Seita.8G130000 Seita.8G130700 Seita.8G130800 Seita.8G131300 Seita.8G131500 Seita.8G131600 Seita.8G132100 Seita.8G133200 Seita.8G134100 Seita.8G134700 Seita.8G135400 Seita.8G137400 Seita.8G137500 Seita.8G137900 Seita.8G138900 Seita.8G139800 Seita.8G140200 Seita.8G141500 Seita.8G143900 Seita.8G144100 Seita.8G144200 Seita.8G144300 Seita.8G144900 Seita.8G145200
Seita.8G145600 Seita.8G146800 Seita.8G148400 Seita.8G149600 Seita.8G150100 Seita.8G151100 Seita.8G152900 Seita.8G154400 Seita.8G157100 Seita.8G157400 Seita.8G157700 Seita.8G158200 Seita.8G158400 Seita.8G158800 Seita.8G159000 Seita.8G159100 Seita.8G159200 Seita.8G161500 Seita.8G161800 Seita.8G162300 Seita.8G163100 Seita.8G163300 Seita.8G163500 Seita.8G163700 Seita.8G163800
Seita.8G163900 Seita.8G164000 Seita.8G164300 Seita.8G164400 Seita.8G164700 Seita.8G166000 Seita.8G166500 Seita.8G166600 Seita.8G167800 Seita.8G168200 Seita.8G168500 Seita.8G168600 Seita.8G168900 Seita.8G169000 Seita.8G169800 Seita.8G170800 Seita.8G171100 Seita.8G172000 Seita.8G172600 Seita.8G172800 Seita.8G173200 Seita.8G174500 Seita.8G174700 Seita.8G175600 Seita.8G175800
Seita.8G175900 Seita.8G176200 Seita.8G176300 Seita.8G176400 Seita.8G176500 Seita.8G176700 Seita.8G176900 Seita.8G177200 Seita.8G177900 Seita.8G178100 Seita.8G178600 Seita.8G178900 Seita.8G179200 Seita.8G179400 Seita.8G179700 Seita.8G180400 Seita.8G181200 Seita.8G181400 Seita.8G182200 Seita.8G184400 Seita.8G185200 Seita.8G185800 Seita.8G185900 Seita.8G187100 Seita.8G188300
Seita.8G188600 Seita.8G189000 Seita.8G189200 Seita.8G191000 Seita.8G192300 Seita.8G192600 Seita.8G193600 Seita.8G193800 Seita.8G194700 Seita.8G195600 Seita.8G196800 Seita.8G197000 Seita.8G197100 Seita.8G197300 Seita.8G197400 Seita.8G197500 Seita.8G197700 Seita.8G197900 Seita.8G198000 Seita.8G198800 Seita.8G199000 Seita.8G199700 Seita.8G199800 Seita.8G202100 Seita.8G202200
Seita.8G203800 Seita.8G204500 Seita.8G206100 Seita.8G206300 Seita.8G206400 Seita.8G206500 Seita.8G206600 Seita.8G206700 Seita.8G207200 Seita.8G207500 Seita.8G208000 Seita.8G208200 Seita.8G208500 Seita.8G208900 Seita.8G209000 Seita.8G210200 Seita.8G210500 Seita.8G210600 Seita.8G211200 Seita.8G212900 Seita.8G213100 Seita.8G213200 Seita.8G213400 Seita.8G213500 Seita.8G214300
Seita.8G215100 Seita.8G215400 Seita.8G216800 Seita.8G220100 Seita.8G221300 Seita.8G221400 Seita.8G221500 Seita.8G223100 Seita.8G223400 Seita.8G223600 Seita.8G224400 Seita.8G225000 Seita.8G225100 Seita.8G226200 Seita.8G227600 Seita.8G227900 Seita.8G228200 Seita.8G228300 Seita.8G228900 Seita.8G229100 Seita.8G229400 Seita.8G229500 Seita.8G230400 Seita.8G232400 Seita.8G232700
Seita.8G234000 Seita.8G234900 Seita.8G236500 Seita.8G236700 Seita.8G236800 Seita.8G237700 Seita.8G237900 Seita.8G239500 Seita.8G239600 Seita.8G239700 Seita.8G239800 Seita.8G241000 Seita.8G242200 Seita.8G243200 Seita.8G244000 Seita.8G245300 Seita.8G245400 Seita.8G245700 Seita.8G246100 Seita.8G246500 Seita.8G246600 Seita.8G247100 Seita.8G247700 Seita.8G248500 Seita.8G250100
Seita.8G250400 Seita.8G250800 Seita.8G251000 Seita.8G252300 Seita.8G252400 Seita.8G252600 Seita.8G252800 Seita.8G252900 Seita.8G253100 Seita.8G253500 Seita.9G000400 Seita.9G000700 Seita.9G002200 Seita.9G002300 Seita.9G002400 Seita.9G002900 Seita.9G005100 Seita.9G006000 Seita.9G007500 Seita.9G008700 Seita.9G008800 Seita.9G008900 Seita.9G009300 Seita.9G009700 Seita.9G009800
Seita.9G010300 Seita.9G012800 Seita.9G013800 Seita.9G013900 Seita.9G014000 Seita.9G016500 Seita.9G017000 Seita.9G017400 Seita.9G017900 Seita.9G018400 Seita.9G018700 Seita.9G019300 Seita.9G020300 Seita.9G021500 Seita.9G022400 Seita.9G022500 Seita.9G022600 Seita.9G022900 Seita.9G023300 Seita.9G023800 Seita.9G026100 Seita.9G026200 Seita.9G026300 Seita.9G026400 Seita.9G026500
Seita.9G027000 Seita.9G027600 Seita.9G027700 Seita.9G029300 Seita.9G029800 Seita.9G030400 Seita.9G031200 Seita.9G031700 Seita.9G031900 Seita.9G032700 Seita.9G032900 Seita.9G033500 Seita.9G033700 Seita.9G035000 Seita.9G035100 Seita.9G036100 Seita.9G036200 Seita.9G036400 Seita.9G036800 Seita.9G037800 Seita.9G037900 Seita.9G039600 Seita.9G040400 Seita.9G040600 Seita.9G041300
Seita.9G041900 Seita.9G042300 Seita.9G042600 Seita.9G042700 Seita.9G044600 Seita.9G044700 Seita.9G044900 Seita.9G045200 Seita.9G045300 Seita.9G046300 Seita.9G046700 Seita.9G047100 Seita.9G048100 Seita.9G048600 Seita.9G050000 Seita.9G050400 Seita.9G050500 Seita.9G053400 Seita.9G053800 Seita.9G054100 Seita.9G054600 Seita.9G056600 Seita.9G058900 Seita.9G059300 Seita.9G059500
Seita.9G059900 Seita.9G060000 Seita.9G060800 Seita.9G060900 Seita.9G061100 Seita.9G061400 Seita.9G061800 Seita.9G062000 Seita.9G062100 Seita.9G062700 Seita.9G066200 Seita.9G067000 Seita.9G068700 Seita.9G069000 Seita.9G069100 Seita.9G069600 Seita.9G070400 Seita.9G070600 Seita.9G070700 Seita.9G070900 Seita.9G071100 Seita.9G071800 Seita.9G073000 Seita.9G073700 Seita.9G074500
Seita.9G074600 Seita.9G078900 Seita.9G085600 Seita.9G086800 Seita.9G088700 Seita.9G090000 Seita.9G091100 Seita.9G092100 Seita.9G093800 Seita.9G094100 Seita.9G095000 Seita.9G095100 Seita.9G096200 Seita.9G096800 Seita.9G097200 Seita.9G097600 Seita.9G098600 Seita.9G098700 Seita.9G098800 Seita.9G099600 Seita.9G100200 Seita.9G100400 Seita.9G100500 Seita.9G100600 Seita.9G100700
Seita.9G101300 Seita.9G102500 Seita.9G103300 Seita.9G103600 Seita.9G103800 Seita.9G105300 Seita.9G106500 Seita.9G106900 Seita.9G107400 Seita.9G107500 Seita.9G108000 Seita.9G110200 Seita.9G110800 Seita.9G111200 Seita.9G114700 Seita.9G116200 Seita.9G117500 Seita.9G118100 Seita.9G119100 Seita.9G120100 Seita.9G121500 Seita.9G122000 Seita.9G122200 Seita.9G123800 Seita.9G124100
Seita.9G124600 Seita.9G124700 Seita.9G125400 Seita.9G125700 Seita.9G126500 Seita.9G127700 Seita.9G127900 Seita.9G128000 Seita.9G128100 Seita.9G128200 Seita.9G129500 Seita.9G130000 Seita.9G131700 Seita.9G131900 Seita.9G132000 Seita.9G132100 Seita.9G132600 Seita.9G132900 Seita.9G133100 Seita.9G133700 Seita.9G134000 Seita.9G134300 Seita.9G134600 Seita.9G135400 Seita.9G135600
Seita.9G136000 Seita.9G136800 Seita.9G137000 Seita.9G140200 Seita.9G141300 Seita.9G141500 Seita.9G141800 Seita.9G143700 Seita.9G143800 Seita.9G144200 Seita.9G144300 Seita.9G144600 Seita.9G144800 Seita.9G145000 Seita.9G145400 Seita.9G145500 Seita.9G145700 Seita.9G145800 Seita.9G146400 Seita.9G147400 Seita.9G148500 Seita.9G148700 Seita.9G149700 Seita.9G150100 Seita.9G151000
Seita.9G151300 Seita.9G151700 Seita.9G152100 Seita.9G153600 Seita.9G154900 Seita.9G155000 Seita.9G155100 Seita.9G155800 Seita.9G156700 Seita.9G157400 Seita.9G158100 Seita.9G158200 Seita.9G160400 Seita.9G161100 Seita.9G161400 Seita.9G161800 Seita.9G162700 Seita.9G164300 Seita.9G165400 Seita.9G166100 Seita.9G166400 Seita.9G167600 Seita.9G168200 Seita.9G168400 Seita.9G169600
Seita.9G170400 Seita.9G170500 Seita.9G171300 Seita.9G171700 Seita.9G172800 Seita.9G173600 Seita.9G175900 Seita.9G176300 Seita.9G177100 Seita.9G177300 Seita.9G177400 Seita.9G178000 Seita.9G178100 Seita.9G178900 Seita.9G179300 Seita.9G179400 Seita.9G179700 Seita.9G179900 Seita.9G180700 Seita.9G180900 Seita.9G181000 Seita.9G181200 Seita.9G181300 Seita.9G181400 Seita.9G181500
Seita.9G182100 Seita.9G183400 Seita.9G185400 Seita.9G185800 Seita.9G187200 Seita.9G188000 Seita.9G188900 Seita.9G189100 Seita.9G190500 Seita.9G190600 Seita.9G190900 Seita.9G191500 Seita.9G191600 Seita.9G193800 Seita.9G195200 Seita.9G195700 Seita.9G196100 Seita.9G196200 Seita.9G196300 Seita.9G197200 Seita.9G197400 Seita.9G198600 Seita.9G198700 Seita.9G199000 Seita.9G199200
Seita.9G200200 Seita.9G200500 Seita.9G201100 Seita.9G201500 Seita.9G202400 Seita.9G203000 Seita.9G203100 Seita.9G203400 Seita.9G204600 Seita.9G205200 Seita.9G206100 Seita.9G206500 Seita.9G206800 Seita.9G207900 Seita.9G209100 Seita.9G209400 Seita.9G209500 Seita.9G210300 Seita.9G210700 Seita.9G211300 Seita.9G211800 Seita.9G212200 Seita.9G213100 Seita.9G213600 Seita.9G215300
Seita.9G215700 Seita.9G216000 Seita.9G216400 Seita.9G218100 Seita.9G218500 Seita.9G220200 Seita.9G220400 Seita.9G220700 Seita.9G221100 Seita.9G221200 Seita.9G221300 Seita.9G222200 Seita.9G222400 Seita.9G222700 Seita.9G223100 Seita.9G224500 Seita.9G224600 Seita.9G224800 Seita.9G226000 Seita.9G226500 Seita.9G226700 Seita.9G226900 Seita.9G227100 Seita.9G227700 Seita.9G228300
Seita.9G230100 Seita.9G231500 Seita.9G231900 Seita.9G232400 Seita.9G232900 Seita.9G236200 Seita.9G236700 Seita.9G238100 Seita.9G238200 Seita.9G238500 Seita.9G238600 Seita.9G239000 Seita.9G239500 Seita.9G239600 Seita.9G239800 Seita.9G240500 Seita.9G240900 Seita.9G241200 Seita.9G242000 Seita.9G242500 Seita.9G242600 Seita.9G242700 Seita.9G242900 Seita.9G243300 Seita.9G243800
Seita.9G245200 Seita.9G245500 Seita.9G245800 Seita.9G245900 Seita.9G246300 Seita.9G247400 Seita.9G248500 Seita.9G248600 Seita.9G248800 Seita.9G249100 Seita.9G249500 Seita.9G250300 Seita.9G250600 Seita.9G251100 Seita.9G251400 Seita.9G251500 Seita.9G251600 Seita.9G252500 Seita.9G255500 Seita.9G256300 Seita.9G256400 Seita.9G256500 Seita.9G257900 Seita.9G258100 Seita.9G258200
Seita.9G259800 Seita.9G261400 Seita.9G261800 Seita.9G264200 Seita.9G264600 Seita.9G264700 Seita.9G264800 Seita.9G265000 Seita.9G265100 Seita.9G265200 Seita.9G265600 Seita.9G265900 Seita.9G266300 Seita.9G266500 Seita.9G269000 Seita.9G272600 Seita.9G272900 Seita.9G273200 Seita.9G275200 Seita.9G276200 Seita.9G276600 Seita.9G277900 Seita.9G278100 Seita.9G278600 Seita.9G279200
Seita.9G280200 Seita.9G281000 Seita.9G281100 Seita.9G281900 Seita.9G282000 Seita.9G282300 Seita.9G282500 Seita.9G283100 Seita.9G283800 Seita.9G284200 Seita.9G284300 Seita.9G285900 Seita.9G286000 Seita.9G286800 Seita.9G287000 Seita.9G288600 Seita.9G288800 Seita.9G289400 Seita.9G289600 Seita.9G291200 Seita.9G292400 Seita.9G294400 Seita.9G294800 Seita.9G295300 Seita.9G295400
Seita.9G295700 Seita.9G295900 Seita.9G296000 Seita.9G298300 Seita.9G298500 Seita.9G299700 Seita.9G300400 Seita.9G301900 Seita.9G302100 Seita.9G302900 Seita.9G303000 Seita.9G304000 Seita.9G306300 Seita.9G306500 Seita.9G308200 Seita.9G308300 Seita.9G309400 Seita.9G309500 Seita.9G309900 Seita.9G310000 Seita.9G310100 Seita.9G310400 Seita.9G311300 Seita.9G311600 Seita.9G311700
Seita.9G313300 Seita.9G313800 Seita.9G313900 Seita.9G314600 Seita.9G315100 Seita.9G315500 Seita.9G316400 Seita.9G318400 Seita.9G319100 Seita.9G319200 Seita.9G319500 Seita.9G319700 Seita.9G321200 Seita.9G321800 Seita.9G322500 Seita.9G323200 Seita.9G325600 Seita.9G326800 Seita.9G326900 Seita.9G328100 Seita.9G328800 Seita.9G328900 Seita.9G330200 Seita.9G331100 Seita.9G331500
Seita.9G331800 Seita.9G331900 Seita.9G332400 Seita.9G333600 Seita.9G334300 Seita.9G334900 Seita.9G336200 Seita.9G336400 Seita.9G336500 Seita.9G337300 Seita.9G337400 Seita.9G338000 Seita.9G338100 Seita.9G338400 Seita.9G339600 Seita.9G340100 Seita.9G340200 Seita.9G341000 Seita.9G343200 Seita.9G343800 Seita.9G344400 Seita.9G344800 Seita.9G344900 Seita.9G345000 Seita.9G347200
Seita.9G348200 Seita.9G348400 Seita.9G349200 Seita.9G349500 Seita.9G349900 Seita.9G350100 Seita.9G350600 Seita.9G351300 Seita.9G351800 Seita.9G352100 Seita.9G352700 Seita.9G352800 Seita.9G353500 Seita.9G353600 Seita.9G354000 Seita.9G354300 Seita.9G354400 Seita.9G354700 Seita.9G354800 Seita.9G357300 Seita.9G359600 Seita.9G359700 Seita.9G361400 Seita.9G361600 Seita.9G361700
Seita.9G361800 Seita.9G362000 Seita.9G362400 Seita.9G363100 Seita.9G363300 Seita.9G363700 Seita.9G365000 Seita.9G366800 Seita.9G366900 Seita.9G367700 Seita.9G368100 Seita.9G369600 Seita.9G370400 Seita.9G370900 Seita.9G371500 Seita.9G372400 Seita.9G372500 Seita.9G373500 Seita.9G374000 Seita.9G374400 Seita.9G374600 Seita.9G374700 Seita.9G375400 Seita.9G375500 Seita.9G375700
Seita.9G378900 Seita.9G379500 Seita.9G382000 Seita.9G382100 Seita.9G382200 Seita.9G382700 Seita.9G382900 Seita.9G383300 Seita.9G383500 Seita.9G384200 Seita.9G384300 Seita.9G384500 Seita.9G386200 Seita.9G389200 Seita.9G390300 Seita.9G390500 Seita.9G390900 Seita.9G391800 Seita.9G391900 Seita.9G392200 Seita.9G392300 Seita.9G392900 Seita.9G393500 Seita.9G394300 Seita.9G394500
Seita.9G394900 Seita.9G395300 Seita.9G395800 Seita.9G396200 Seita.9G396700 Seita.9G397300 Seita.9G397400 Seita.9G397700 Seita.9G398300 Seita.9G398600 Seita.9G398700 Seita.9G399900 Seita.9G400000 Seita.9G400100 Seita.9G400200 Seita.9G401000 Seita.9G401100 Seita.9G401700 Seita.9G403300 Seita.9G403400 Seita.9G403500 Seita.9G403700 Seita.9G404300 Seita.9G404600 Seita.9G405600
Seita.9G405700 Seita.9G405900 Seita.9G407100 Seita.9G409000 Seita.9G411600 Seita.9G412100 Seita.9G412300 Seita.9G412500 Seita.9G412600 Seita.9G413500 Seita.9G414300 Seita.9G414900 Seita.9G415300 Seita.9G418600 Seita.9G421400 Seita.9G421600 Seita.9G422100 Seita.9G422200 Seita.9G422500 Seita.9G423400 Seita.9G424600 Seita.9G426700 Seita.9G426800 Seita.9G427000 Seita.9G427600
Seita.9G427900 Seita.9G428000 Seita.9G428300 Seita.9G428900 Seita.9G429500 Seita.9G429800 Seita.9G430500 Seita.9G432900 Seita.9G433000 Seita.9G433200 Seita.9G433900 Seita.9G434400 Seita.9G435600 Seita.9G435900 Seita.9G437500 Seita.9G439000 Seita.9G439100 Seita.9G440400 Seita.9G445000 Seita.9G445200 Seita.9G445500 Seita.9G445600 Seita.9G446300 Seita.9G447100 Seita.9G447200
Seita.9G447900 Seita.9G448000 Seita.9G448900 Seita.9G449300 Seita.9G449700 Seita.9G450300 Seita.9G450500 Seita.9G450900 Seita.9G451400 Seita.9G452500 Seita.9G452600 Seita.9G454100 Seita.9G456300 Seita.9G459900 Seita.9G460300 Seita.9G460900 Seita.9G461300 Seita.9G462100 Seita.9G465000 Seita.9G465400 Seita.9G466100 Seita.9G466700 Seita.9G466800 Seita.9G466900 Seita.9G467000
Seita.9G467800 Seita.9G468500 Seita.9G468700 Seita.9G469900 Seita.9G470300 Seita.9G474100 Seita.9G475500 Seita.9G475600 Seita.9G476000 Seita.9G476400 Seita.9G477300 Seita.9G478900 Seita.9G479300 Seita.9G480000 Seita.9G480800 Seita.9G482000 Seita.9G483200 Seita.9G483300 Seita.9G483400 Seita.9G483900 Seita.9G484400 Seita.9G484500 Seita.9G485900 Seita.9G486600 Seita.9G486700
Seita.9G487200 Seita.9G489800 Seita.9G490600 Seita.9G491100 Seita.9G493100 Seita.9G493800 Seita.9G495000 Seita.9G496100 Seita.9G496900 Seita.9G497300 Seita.9G497800 Seita.9G497900 Seita.9G498300 Seita.9G499400 Seita.9G501300 Seita.9G501500 Seita.9G501800 Seita.9G502500 Seita.9G502800 Seita.9G503100 Seita.9G503900 Seita.9G504600 Seita.9G505400 Seita.9G505900 Seita.9G507200
Seita.9G507600 Seita.9G508100 Seita.9G510200 Seita.9G510600 Seita.9G511000 Seita.9G512000 Seita.9G513400 Seita.9G513500 Seita.9G513600 Seita.9G514100 Seita.9G514500 Seita.9G518600 Seita.9G519300 Seita.9G519900 Seita.9G522200 Seita.9G522700 Seita.9G522900 Seita.9G523100 Seita.9G523300 Seita.9G523800 Seita.9G524700 Seita.9G526000 Seita.9G526200 Seita.9G527700 Seita.9G528000
Seita.9G528100 Seita.9G528400 Seita.9G529100 Seita.9G529300 Seita.9G530000 Seita.9G530100 Seita.9G530200 Seita.9G530300 Seita.9G530400 Seita.9G530500 Seita.9G530600 Seita.9G532100 Seita.9G532300 Seita.9G532700 Seita.9G534000 Seita.9G534400 Seita.9G535000 Seita.9G535100 Seita.9G535400 Seita.9G535500 Seita.9G536000 Seita.9G536200 Seita.9G536300 Seita.9G536900 Seita.9G537100
Seita.9G537200 Seita.9G538300 Seita.9G538600 Seita.9G541400 Seita.9G542800 Seita.9G543000 Seita.9G544300 Seita.9G545300 Seita.9G546100 Seita.9G546700 Seita.9G547800 Seita.9G548200 Seita.9G548300 Seita.9G548900 Seita.9G549300 Seita.9G550300 Seita.9G551500 Seita.9G551600 Seita.9G552900 Seita.9G553700 Seita.9G554500 Seita.9G554800 Seita.9G555100 Seita.9G556400 Seita.9G557000
Seita.9G557800 Seita.9G557900 Seita.9G558800 Seita.9G559600 Seita.9G560900 Seita.9G562800 Seita.9G563200 Seita.9G563700 Seita.9G564400 Seita.9G565000 Seita.9G565300 Seita.9G565400 Seita.9G566700 Seita.9G567500 Seita.9G567600 Seita.9G567800 Seita.9G568000 Seita.9G568100 Seita.9G569600 Seita.9G570700 Seita.9G571100 Seita.9G571200 Seita.9G571300 Seita.9G572100 Seita.9G572200
Seita.9G572800 Seita.9G573600 Seita.9G574000 Seita.9G574300 Seita.9G574600 Seita.9G575200 Seita.9G575500 Seita.9G575600 Seita.9G576000 Seita.9G576600 Seita.9G576900 Seita.9G578000 Seita.9G579000 Seita.9G579800 Seita.9G580800 Seita.9G581300 Seita.J000500 Seita.J000900 Seita.J001100 Seita.J002200 Seita.J002300 Seita.J002500 Seita.J003000 Seita.J003600 Seita.J003900
Seita.J004100 Seita.J004600 Seita.J004800 Seita.J005400 Seita.J011800 Seita.J012100 Seita.J022200 Seita.J022700 Seita.J024300 Seita.J024500 Seita.J024900 Seita.J025700 Seita.J026000 Seita.J026100 Seita.J026900 Seita.J027400 Seita.J028100 Seita.J028300 Seita.J029200 Seita.J029700 Seita.J030000 Seita.J030200 Seita.J030300 Seita.J031300 Seita.J031400
Seita.J031500 Seita.J031600 Seita.J031900
